Alpha-ribazole biosynthesis in Mycobacterium szulgai

Class: Nucleoside biosynthesis. Proteins placed by automatic annotation (unreviewed entries).

Sub-pathway: alpha-ribazole from 5,6-dimethylbenzimidazole
Step 1 of 2: nicotinate-nucleotide--dimethylbenzimidazole phosphoribosyltransferase (EC 2.4.2.21). Genes: cobT (AWC27_06820, A0A1X2E371)
  5,6-dimethylbenzimidazole + nicotinate beta-D-ribonucleotide = alpha-ribazole 5'-phosphate + nicotinate + H(+) [RHEA:11196]
